UDP-alpha-D-glucuronate biosynthesis in Aspergillus transmontanensis

Class: Nucleotide-sugar biosynthesis. Proteins placed by automatic annotation (unreviewed entries).

Sub-pathway: UDP-alpha-D-glucuronate from UDP-alpha-D-glucose
Step 1 of 1: UDP-glucose 6-dehydrogenase (EC 1.1.1.22). Genes: BDV41DRAFT_297645 (A0A5N6VW46), BDV41DRAFT_209800 (A0A5N6W4N5), BDV41DRAFT_585529 (A0A5N6W6X3), BDV41DRAFT_329440 (A0A5N6WDN5)
  UDP-alpha-D-glucose + 2 NAD(+) + H2O = UDP-alpha-D-glucuronate + 2 NADH + 3 H(+) [RHEA:23596]
